DNA replication in Rickettsia rickettsii str. Iowa

Class: Genetic information processing. Proteins placed by automatic annotation (unreviewed entries).

Member: ribonucleoside-diphosphate reductase (EC 1.17.4.1). Genes: RrIowa_0776 (B0BXP6), RrIowa_0779 (B0BXP9)
  a 2'-deoxyribonucleoside 5'-diphosphate + [thioredoxin]-disulfide + H2O = a ribonucleoside 5'-diphosphate + [thioredoxin]-dithiol [RHEA:23252]
